Pathway: Phenylalanine metabolism - Sandaracinobacteroides saxicola
KEGG pathway sand00360
Organism: Sandaracinobacteroides saxicola (Prokaryotes > Bacteria > Alphaproteobacteria > Sandaracinobacteroides)
Projected from a reference pathway through KEGG orthologs, so not all of it need apply to this organism.
Class: Metabolism > Amino acid metabolism

## Phenylacetate degradation, phenylaxetate => acetyl-CoA/succinyl-CoA (module M00878, partly present)
(1) Phenylacetic acid => Phenylacetyl-CoA. ATP + Phenylacetic acid + CoA <=> AMP + Diphosphate + Phenylacetyl-CoA (R02539, EC 6.2.1.30). Catalysed by phenylacetate-CoA ligase: H3309_02795.
(2) Phenylacetyl-CoA => 2-(1,2-Epoxy-1,2-dihydrophenyl)acetyl-CoA. Reaction R09838. No gene is listed for this step.
(3) 2-(1,2-Epoxy-1,2-dihydrophenyl)acetyl-CoA <=> 2-Oxepin-2(3H)-ylideneacetyl-CoA (R09837, EC 5.3.3.18). Catalysed by 2-(1,2-epoxy-1,2-dihydrophenyl)acetyl-CoA isomerase: H3309_14925.
(4) 2-Oxepin-2(3H)-ylideneacetyl-CoA => 3-Oxo-5,6-dehydrosuberyl-CoA semialdehyde. Reaction R09836. No gene is listed for this step.
(5) 3-Oxo-5,6-dehydrosuberyl-CoA semialdehyde => 3-Oxo-5,6-dehydrosuberyl-CoA. Reaction R09820. No gene is listed for this step.
(6) 3-Oxo-5,6-dehydrosuberyl-CoA => 5-Carboxy-2-pentenoyl-CoA. 3-Oxo-5,6-dehydrosuberyl-CoA + CoA <=> 5-Carboxy-2-pentenoyl-CoA + Acetyl-CoA (R09839, EC 2.3.1.223). Catalysed by 2-(1,2-epoxy-1,2-dihydrophenyl)acetyl-CoA isomerase: H3309_14925.
(7) 5-Carboxy-2-pentenoyl-CoA => (3S)-3-Hydroxyadipyl-CoA. 5-Carboxy-2-pentenoyl-CoA + H2O <=> (3S)-3-Hydroxyadipyl-CoA (R06942, EC 4.2.1.17). Catalysed by enoyl-CoA hydratase: H3309_14785.
(8) (3S)-3-Hydroxyadipyl-CoA => 3-Oxoadipyl-CoA. (3S)-3-Hydroxyadipyl-CoA + NAD+ <=> 3-Oxoadipyl-CoA + NADH + H+ (R06941, EC 1.1.1.157). Catalysed by 3-hydroxybutyryl-CoA dehydrogenase: H3309_00295.
(9) 3-Oxoadipyl-CoA => Succinyl-CoA. Reaction R00829. No gene is listed for this step.

## Further reactions
  trans-Cinnamate => cis-3-(3-Carboxyethenyl)-3,5-cyclohexadiene-1,2-diol. trans-Cinnamate + Oxygen + NADH + H+ <=> cis-3-(3-Carboxyethenyl)-3,5-cyclohexadiene-1,2-diol + NAD+ (R06783, EC 1.14.12.19). Catalysed by 3-phenylpropionate/trans-cinnamate dioxygenase ferredoxin component: H3309_11065.
  Phenylpropanoate => cis-3-(Carboxy-ethyl)-3,5-cyclo-hexadiene-1,2-diol. Phenylpropanoate + Oxygen + NADH + H+ <=> cis-3-(Carboxy-ethyl)-3,5-cyclo-hexadiene-1,2-diol + NAD+ (R06782, EC 1.14.12.19). Catalysed by 3-phenylpropionate/trans-cinnamate dioxygenase ferredoxin component: H3309_11065.
  Phenylpyruvate <=> L-Phenylalanine. L-Phenylalanine + 2-Oxoglutarate <=> Phenylpyruvate + L-Glutamate (R00694, EC 2.6.1.1, 2.6.1.9). Catalysed by aspartate aminotransferase: H3309_01115; histidinol-phosphate aminotransferase: H3309_00315, H3309_07660.
  Phenylpyruvate => 2-Hydroxyphenylacetate. Phenylpyruvate + Oxygen <=> 2-Hydroxyphenylacetate + CO2 (R01372, EC 1.13.11.27). Catalysed by 4-hydroxyphenylpyruvate dioxygenase: hppD (H3309_10235).
  D-Phenylalanine <=> Phenylpyruvate. D-Phenylalanine + 2-Oxoglutarate <=> Phenylpyruvate + D-Glutamate (R01582, EC 2.6.1.21). Catalysed by D-alanine transaminase: H3309_02210.
  2-Phenylacetamide => Phenylacetic acid. 2-Phenylacetamide + H2O <=> Phenylacetic acid + Ammonia (R02540, EC 3.5.1.4). Catalysed by amidase: H3309_04370, H3309_11585.
  Phenethylamine <=> Phenylacetaldehyde. Phenethylamine + Oxygen + H2O <=> Phenylacetaldehyde + Ammonia + Hydrogen peroxide (R02613, EC 1.4.3.4). Catalysed by monoamine oxidase: H3309_02750.
  L-Phenylalanine => L-Tyrosine. Tetrahydrobiopterin + L-Phenylalanine + Oxygen <=> Dihydrobiopterin + L-Tyrosine + H2O (R01795, EC 1.14.16.1). Catalysed by phenylalanine-4-hydroxylase: H3309_15560.
  Phenylethyl alcohol <=> Phenylacetaldehyde. Phenylethyl alcohol + NAD+ <=> Phenylacetaldehyde + NADH + H+ (R02611, EC 1.1.1.90). Catalysed by aryl-alcohol dehydrogenase: H3309_06445.
